A KEGG organism pathway
Organism: Campylobacter insulaenigrae (Prokaryotes > Bacteria > Campylobacterota > Campylobacter)
The steps and any description are KEGG's general ones. This genome's genes are matched to them by orthology.

Reactions:
* Glutathione => Cys-Gly + L-Glutamate. Glutathione + H2O <=> Cys-Gly + L-Glutamate (R00494, EC 3.4.19.13). Catalysed by gamma-glutamyltranspeptidase / glutathione hydrolase: ggt (CINS_1400).
* Cys-Gly => Glycine + L-Cysteine. Cys-Gly + H2O <=> L-Cysteine + Glycine (R00899, EC 3.4.11.1, 3.4.13.-). Catalysed by leucyl aminopeptidase: CINS_0658; dipeptidase D: CINS_0484.
* Glutathione + L-Amino acid => (5-L-Glutamyl)-L-amino acid + Cys-Gly. Glutathione + L-Amino acid <=> Cys-Gly + (5-L-Glutamyl)-L-amino acid (R01262, EC 2.3.2.2). Catalysed by gamma-glutamyltranspeptidase / glutathione hydrolase: ggt.
* R-S-Glutathione => R-S-Cysteinylglycine + L-Glutamate. R-S-Glutathione + H2O <=> R-S-Cysteinylglycine + L-Glutamate (R03916, EC 2.3.2.2). Catalysed by gamma-glutamyltranspeptidase / glutathione hydrolase: ggt.
* R-S-Cysteinylglycine => S-Substituted L-cysteine + Glycine. R-S-Cysteinylglycine + H2O <=> S-Substituted L-cysteine + Glycine (R04951, EC 3.4.11.1, 3.4.13.-). Catalysed by leucyl aminopeptidase: CINS_0658; dipeptidase D: CINS_0484.

Other genes on the map:
* [EC:3.4.13.-]

The pathway described above: Glutathione metabolism - Campylobacter insulaenigrae
KEGG pathway cis00480
Class: Metabolism > Metabolism of other amino acids
